Cell cycle organisation > mitosis and meiosis > metaphase to anaphase transition > Anaphase-Promoting Complex/Cyclosome (APC/C)-dependent ubiquitination > regulatory protein (OSD1/UVI4)
Beta vulgaris, MapMan bin assignment (PLAZA 5.0)

Identifier: 13.3.3.1.5
Parent bin: Cell cycle organisation > mitosis and meiosis > metaphase to anaphase transition > Anaphase-Promoting Complex/Cyclosome (APC/C)-dependent ubiquitination

Genes assigned to this bin (2):
- EL10Ac3g06131
- EL10Ac5g11139
